TRNA-queuosine biosynthesis in Lyngbya aestuarii BL J

Class: tRNA modification. Proteins placed by automatic annotation (unreviewed entries).

Member: preQ1 synthase (EC 1.7.1.13). Genes: queF (M595_0004, U7QR92)
  7-aminomethyl-7-carbaguanine + 2 NADP(+) = 7-cyano-7-carbaguanine + 2 NADPH + 3 H(+) [RHEA:13409]
Member: tRNA-guanosine(34) preQ1 transglycosylase (EC 2.4.2.29). Genes: tgt (M595_4449, U7QEB5)
  7-aminomethyl-7-carbaguanine + guanosine(34) in tRNA = 7-aminomethyl-7-carbaguanosine(34) in tRNA + guanine [RHEA:24104]
Member: S-adenosylmethionine:tRNA ribosyltransferase-isomerase (EC 2.4.99.17). Genes: queA (M595_2391, U7QKQ7)
  7-aminomethyl-7-carbaguanosine(34) in tRNA + S-adenosyl-L-methionine = epoxyqueuosine(34) in tRNA + adenine + L-methionine + 2 H(+) [RHEA:32155]
Member: epoxyqueuosine reductase (EC 1.17.99.6). Genes: queG (M595_5612, U7QB84)
  epoxyqueuosine(34) in tRNA + AH2 = queuosine(34) in tRNA + A + H2O [RHEA:32159]
